Organism: Bathycoccus prasinos. Proteins placed by automatic annotation (unreviewed entries).

Sub-pathway: S-adenosyl-L-methionine from L-methionine
Step 1 of 1: methionine adenosyltransferase (EC 2.5.1.6). Genes: Bathy02g02120 (K8EBB5)
  L-methionine + ATP + H2O = S-adenosyl-L-methionine + phosphate + diphosphate [RHEA:21080]

Pathway: S-adenosyl-L-methionine biosynthesis (amino-acid biosynthesis) in Bathycoccus prasinos.
